# Pyruvate metabolism - Mycolicibacterium rhodesiae
KEGG pathway mrh00620
Organism: Mycolicibacterium rhodesiae (Prokaryotes > Bacteria > Actinomycetota > Mycolicibacterium)
Genes are placed on KEGG's reference pathway by orthology. The organism may not use every step.
Class: Metabolism > Carbohydrate metabolism

Pyruvate oxidation, pyruvate => acetyl-CoA (module M00307, complete in this genome)
(1) Pyruvate + Thiamin diphosphate => 2-(alpha-Hydroxyethyl)thiamine diphosphate. Pyruvate + Thiamin diphosphate <=> 2-(alpha-Hydroxyethyl)thiamine diphosphate + CO2 (R00014, EC 1.2.4.1). Catalysed by pyruvate dehydrogenase E1 component: MycrhN_4439.
(2) 2-(alpha-Hydroxyethyl)thiamine diphosphate + Enzyme N6-(lipoyl)lysine <=> [Dihydrolipoyllysine-residue acetyltransferase] S-acetyldihydrolipoyllysine + Thiamin diphosphate (R03270, EC 1.2.4.1). Catalysed by pyruvate dehydrogenase E1 component: MycrhN_4439.
(3) [Dihydrolipoyllysine-residue acetyltransferase] S-acetyldihydrolipoyllysine <=> Acetyl-CoA + Enzyme N6-(dihydrolipoyl)lysine. Acetyl-CoA + Enzyme N6-(dihydrolipoyl)lysine <=> CoA + [Dihydrolipoyllysine-residue acetyltransferase] S-acetyldihydrolipoyllysine (R02569, EC 2.3.1.12). Catalysed by pyruvate dehydrogenase E2 component (dihydrolipoyllysine-residue acetyltransferase): MycrhN_4492.
- Alternative to steps 1-3: Pyruvate => Acetyl-CoA. Pyruvate + CoA + NAD+ <=> Acetyl-CoA + CO2 + NADH + H+ (R00209, EC 1.2.1.104). Catalysed by pyruvate dehydrogenase E1 component: MycrhN_4439; dihydrolipoyl dehydrogenase: MycrhN_1181; pyruvate dehydrogenase E2 component (dihydrolipoyllysine-residue acetyltransferase): MycrhN_4492. Alternatively: 2 Reduced ferredoxin + Acetyl-CoA + CO2 + 2 H+ <=> 2 Oxidized ferredoxin + Pyruvate + CoA (R01196, EC 1.2.7.1, 1.2.7.11). Catalysed by 2-oxoglutarate/2-oxoacid ferredoxin oxidoreductase subunit alpha: MycrhN_4197; 2-oxoglutarate/2-oxoacid ferredoxin oxidoreductase subunit beta: MycrhN_4198; pyruvate-ferredoxin/flavodoxin oxidoreductase: MycrhN_0030. Alternatively: Pyruvate + CoA + Oxidized flavodoxin <=> Acetyl-CoA + CO2 + Reduced flavodoxin (R10866, EC 1.2.8.1). Catalysed by pyruvate-ferredoxin/flavodoxin oxidoreductase: MycrhN_0030.
(4) Enzyme N6-(dihydrolipoyl)lysine <=> Enzyme N6-(lipoyl)lysine. Enzyme N6-(dihydrolipoyl)lysine + NAD+ <=> Enzyme N6-(lipoyl)lysine + NADH + H+ (R07618, EC 1.8.1.4). Catalysed by dihydrolipoyl dehydrogenase: MycrhN_1181.

Phosphate acetyltransferase-acetate kinase pathway, acetyl-CoA => acetate (module M00579, complete in this genome)
(1) Acetyl-CoA <=> Acetyl phosphate. Acetyl-CoA + Orthophosphate <=> CoA + Acetyl phosphate (R00230, EC 2.3.1.8). Catalysed by phosphate acetyltransferase: MycrhN_1270.
(2) Acetyl phosphate <=> Acetate. ATP + Acetate <=> ADP + Acetyl phosphate (R00315, EC 2.7.2.1). Catalysed by acetate kinase: MycrhN_1269.

CAM (Crassulacean acid metabolism), dark (module M00168, complete in this genome)
(1) Phosphoenolpyruvate + CO2 => Oxaloacetate. Orthophosphate + Oxaloacetate <=> H2O + Phosphoenolpyruvate + CO2 (R00345, EC 4.1.1.31). Catalysed by phosphoenolpyruvate carboxylase: MycrhN_5330.
(2) Oxaloacetate <=> (S)-Malate. (S)-Malate + NAD+ <=> Oxaloacetate + NADH + H+ (R00342, EC 1.1.1.37). Catalysed by malate dehydrogenase: MycrhN_3713.

Further reactions
- Pyruvate <=> Phosphoenolpyruvate. ATP + Pyruvate + H2O <=> AMP + Phosphoenolpyruvate + Orthophosphate (R00199, EC 2.7.9.2). Catalysed by pyruvate, water dikinase: MycrhN_0028.
- Phosphoenolpyruvate => Pyruvate. ATP + Pyruvate <=> ADP + Phosphoenolpyruvate (R00200, EC 2.7.1.40). Catalysed by pyruvate kinase: MycrhN_4579.
- Acetyl phosphate => Acetate. Acetyl phosphate + H2O <=> Acetate + Orthophosphate (R00317, EC 3.6.1.7). Catalysed by acylphosphatase: MycrhN_5865.
- Acetate <=> Acetyl adenylate. ATP + Acetate <=> Diphosphate + Acetyl adenylate (R00316, EC 6.2.1.1). Catalysed by acetyl-CoA synthetase: MycrhN_2146, MycrhN_3074.
- Acetyl adenylate <=> Acetyl-CoA. Acetyl adenylate + CoA <=> AMP + Acetyl-CoA (R00236, EC 6.2.1.1). Catalysed by acetyl-CoA synthetase: MycrhN_2146, MycrhN_3074.
- Acetyl-CoA => Acetoacetyl-CoA. 2 Acetyl-CoA <=> CoA + Acetoacetyl-CoA (R00238, EC 2.3.1.16, 2.3.1.9). Catalysed by acetyl-CoA C-acetyltransferase: MycrhN_0943, MycrhN_1482, MycrhN_2312, MycrhN_2616, MycrhN_3024, MycrhN_3108, MycrhN_3317, MycrhN_3510, MycrhN_3850, MycrhN_4854, MycrhN_5191, MycrhN_6068, MycrhN_6080.
- Acetyl-CoA => (S)-Malate. (S)-Malate + CoA <=> Acetyl-CoA + H2O + Glyoxylate (R00472, EC 2.3.3.9). Catalysed by malate synthase: MycrhN_4823.
- (S)-Malate <=> Pyruvate. (S)-Malate + NAD+ <=> Pyruvate + CO2 + NADH + H+ (R00214, EC 1.1.1.38). Catalysed by malate dehydrogenase (oxaloacetate-decarboxylating): MycrhN_3714, MycrhN_5537.
- Pyruvate => Oxaloacetate. ATP + Pyruvate + HCO3- <=> ADP + Orthophosphate + Oxaloacetate (R00344, EC 6.4.1.1). Catalysed by pyruvate carboxylase: MycrhN_5874.
- Pyruvate => Acetate. Pyruvate + Ubiquinone + H2O <=> Acetate + Ubiquinol + CO2 (R03145, EC 1.2.5.1). Catalysed by pyruvate dehydrogenase (quinone): MycrhN_0857, MycrhN_6015.
- Acetyl-CoA => Malonyl-CoA. ATP + Acetyl-CoA + HCO3- <=> ADP + Orthophosphate + Malonyl-CoA (R00742, EC 6.4.1.2). Catalysed by acetyl-CoA carboxylase biotin carboxyl carrier protein: MycrhN_0364; acetyl-CoA/propionyl-CoA/long-chain acyl-CoA carboxylase, biotin carboxylase, biotin carboxyl carrier protein: MycrhN_0444; acetyl-CoA/propionyl-CoA carboxylase carboxyl transferase subunit: MycrhN_4433.
- Acetyl-CoA => alpha-Isopropylmalate. alpha-Isopropylmalate + CoA <=> Acetyl-CoA + 3-Methyl-2-oxobutanoic acid + H2O (R01213, EC 2.3.3.13). Catalysed by 2-isopropylmalate synthase: MycrhN_2077.
- Phosphoenolpyruvate => Pyruvate. Nucleoside triphosphate + Pyruvate <=> NDP + Phosphoenolpyruvate (R02320, EC 2.7.1.40). Catalysed by pyruvate kinase: MycrhN_4579.
- Oxaloacetate <=> Phosphoenolpyruvate. GTP + Oxaloacetate <=> GDP + Phosphoenolpyruvate + CO2 (R00431, EC 4.1.1.32). Catalysed by phosphoenolpyruvate carboxykinase (GTP): MycrhN_1529.
- Oxaloacetate <=> Phosphoenolpyruvate. ITP + Oxaloacetate <=> IDP + Phosphoenolpyruvate + CO2 (R00726, EC 4.1.1.32). Catalysed by phosphoenolpyruvate carboxykinase (GTP): MycrhN_1529.
- (S)-Malate <=> Fumarate. (S)-Malate <=> Fumarate + H2O (R01082, EC 4.2.1.2). Catalysed by fumarate hydratase, class II: MycrhN_3538.
- (S)-Lactate => Pyruvate. (S)-Lactate + 2 Ferricytochrome c <=> Pyruvate + 2 Ferrocytochrome c + 2 H+ (R00196, EC 1.1.2.3). Catalysed by L-lactate dehydrogenase (cytochrome): MycrhN_4863.
- (S)-Lactate => Acetate. (S)-Lactate + Oxygen <=> Acetate + CO2 + H2O (R00319, EC 1.13.12.4). Catalysed by lactate 2-monooxygenase: MycrhN_5780.
- Ethanol <=> Acetaldehyde. Ethanol + NADP+ <=> Acetaldehyde + NADPH + H+ (R00746, EC 1.1.1.2). Catalysed by alcohol dehydrogenase (NADP+): MycrhN_5977.
- Acetaldehyde <=> Acetyl-CoA. Acetaldehyde + CoA + NAD+ <=> Acetyl-CoA + NADH + H+ (R00228, EC 1.2.1.10). Catalysed by acetaldehyde dehydrogenase: MycrhN_2295.
- Acetaldehyde <=> Acetate. Acetaldehyde + NAD+ + H2O <=> Acetate + NADH + H+ (R00710, EC 1.2.1.3). Catalysed by aldehyde dehydrogenase (NAD+): MycrhN_0082, MycrhN_1143, MycrhN_1503, MycrhN_1617, MycrhN_2414, MycrhN_2723, MycrhN_3138, MycrhN_4029, MycrhN_4762, MycrhN_5764, MycrhN_5826, MycrhN_6162, MycrhN_6218, MycrhN_6261.
- Acetaldehyde <=> Acetate. Acetaldehyde + NADP+ + H2O <=> Acetate + NADPH + H+ (R00711, EC 1.2.1.-). Catalysed by aldehyde dehydrogenase: MycrhN_1185, MycrhN_3011.
- Ethanol <=> Acetaldehyde. Ethanol + NAD+ <=> Acetaldehyde + NADH + H+ (R00754, EC 1.1.1.1). Catalysed by S-(hydroxymethyl)glutathione dehydrogenase / alcohol dehydrogenase: MycrhN_2407; alcohol dehydrogenase, propanol-preferring: MycrhN_4847.
- (R)-S-Lactoylglutathione => (R)-Lactate. (R)-S-Lactoylglutathione + H2O <=> Glutathione + (R)-Lactate (R01736, EC 3.1.2.6). Catalysed by hydroxyacylglutathione hydrolase: MycrhN_4972, MycrhN_5458.

Compounds on the reference map, across all species
Pyruvate; Acetyl-CoA; Acetate; Oxaloacetate; Succinate; Formate; Thiamin diphosphate; Phosphoenolpyruvate; Malonyl-CoA; Acetaldehyde; Fumarate; (S)-Malate; (S)-Lactate; Acetyl phosphate; (R)-Lactate; Acetoacetyl-CoA; (S)-Lactaldehyde; Ethanol; Methylglyoxal; (R)-Lactaldehyde; (R)-2-Hydroxybutane-1,2,4-tricarboxylate; (R)-2-Ethylmalate; alpha-Isopropylmalate; Acetylenedicarboxylate; (R)-S-Lactoylglutathione; 2-Hydroxyethylenedicarboxylate; 2-(alpha-Hydroxyethyl)thiamine diphosphate; Acetyl adenylate; 2-Propylmalate; Enzyme N6-(lipoyl)lysine; Enzyme N6-(dihydrolipoyl)lysine; [Dihydrolipoyllysine-residue acetyltransferase] S-acetyldihydrolipoyllysine

Modules complete in this genome
- Phosphate acetyltransferase-acetate kinase pathway, acetyl-CoA => acetate (M00579)
- CAM (Crassulacean acid metabolism), dark (M00168)
- Pyruvate oxidation, pyruvate => acetyl-CoA (M00307)

Related pathways
- Glycolysis / Gluconeogenesis; Citrate cycle (TCA cycle); Fatty acid biosynthesis; Alanine, aspartate and glutamate metabolism; Glycine, serine and threonine metabolism; Valine, leucine and isoleucine biosynthesis; Lysine biosynthesis; Glyoxylate and dicarboxylate metabolism; Propanoate metabolism; Butanoate metabolism; Nicotinate and nicotinamide metabolism; Biosynthesis of enediyne antibiotics
